Organism: Eragrostis curvula
Source: MapMan bin assignment (PLAZA 5.0)

Genes assigned to this bin (1):
- EJB05_50259

MapMan bin: Protein modification > targeting peptide maturation > endomembrane system > gamma secretase complex > catalytic component PS
Identifier: 18.11.1.5.1
Parent bin: Protein modification > targeting peptide maturation > endomembrane system > gamma secretase complex
